Molybdopterin biosynthesis in Anaerotruncus colihominis DSM 17241

Class: Cofactor biosynthesis. Proteins placed by automatic annotation (unreviewed entries).

Member: molybdopterin molybdotransferase (EC 2.10.1.1). Genes: ANACOL_00072 (B0P5Q0), ANACOL_01667 (B0PA98), ANACOL_03160 (B0PDK5)
  adenylyl-molybdopterin + molybdate = Mo-molybdopterin + AMP + H(+) [RHEA:35047]
Member: cyclic pyranopterin monophosphate synthase (EC 4.6.1.17). Genes: moaC (ANACOL_00071, B0P5P9)
  (8S)-3',8-cyclo-7,8-dihydroguanosine 5'-triphosphate = cyclic pyranopterin phosphate + diphosphate [RHEA:49580]
Other members. Genes: ANACOL_02230 (B0PBS2)
